Organism: Caenorhabditis brenneri. Proteins placed by automatic annotation (unreviewed entries).

Member: protein xylosyltransferase (EC 2.4.2.26). Genes: CAEBREN_01516 (G0NBM8)
  L-seryl-[protein] + UDP-alpha-D-xylose = 3-O-(beta-D-xylosyl)-L-seryl-[protein] + UDP + H(+) [RHEA:50192]
Other members. Genes: CAEBREN_17005 (G0NV55), CAEBREN_01271 (G0PFG9)

Pathway: heparan sulfate biosynthesis (glycan metabolism) in Caenorhabditis brenneri.
